A KEGG organism pathway
Organism: Neobacillus thermocopriae (Prokaryotes > Bacteria > Bacilli > Neobacillus)
The steps and any description are KEGG's general ones. This genome's genes are matched to them by orthology.

Genes:
  BTDUT50_00985: preprotein translocase subunit SecY [K03076]
  BTDUT50_01165: preprotein translocase subunit SecE [K03073]
  BTDUT50_03595: preprotein translocase subunit SecG [K03075]
  BTDUT50_12330: protein translocase subunit SecDF [K12257]
  yajC (BTDUT50_12355): preprotein translocase subunit YajC [K03210]
  BTDUT50_01760: OxaA precursor [K03217]
  BTDUT50_08290: hypothetical protein [K03217]
  secA2 (BTDUT50_02840): accessory Sec system translocase SecA2 [K03070; EC 7.4.2.8]
  BTDUT50_03355: preprotein translocase subunit SecA [K03070; EC 7.4.2.8]
  ffs (BTDUT50_01635): signal recognition particle sRNA large type [K01983]
  BTDUT50_07215: signal recognition particle-docking protein FtsY [K03110]
  tatA (BTDUT50_08750): twin-arginine translocase TatA/TatE family subunit [K03116]
  tatC (BTDUT50_08755): twin-arginine translocase subunit TatC [K03118]
  lepB (BTDUT50_07260): signal peptidase I [K03100; EC 3.4.21.89]
  BTDUT50_06995: signal peptidase II [K03101; EC 3.4.23.36]

This pathway is Protein export - Neobacillus thermocopriae.
KEGG pathway ntm03060
Class: Genetic Information Processing > Folding, sorting and degradation

The protein export is the active transport of proteins from the cytoplasm to the exterior of the cell, or to the periplasmic compartment in Gram-negative bacteria. The sec dependent pathway is the general protein export system that transports newly synthesized proteins into or across the cell membrane. The translocation channel is formed from a conserved trimeric membrane protein complex, called the Sec61/SecY complex. The twin-arginine translocation (Tat) pathway is another protein transport system that transports folded proteins in bacteria, archaea, and chloroplasts. Many Tat systems comprise three functionally different membrane proteins, TatA, TatB, and TatC, but TatA and TatE seem to have overlapping functions, with TatA having by far the more important role.
